# Carbohydrate metabolism > nucleotide sugar biosynthesis > nucleotide rhamnose biosynthesis > UDP-L-rhamnose synthase (RHM)

Organism: Oryza sativa Kitaake
Source: MapMan bin assignment (PLAZA 5.0)

Genes assigned to this bin (2):
- OsKitaake03g130000
- OsKitaake05g068100

Identifier: 3.13.6.1
Parent bin: Carbohydrate metabolism > nucleotide sugar biosynthesis > nucleotide rhamnose biosynthesis
